LPS core biosynthesis in Polymorphum gilvum SL003B-26A1

Class: Bacterial outer membrane biogenesis. Proteins placed by automatic annotation (unreviewed entries).

Member: lipid IVA 3-deoxy-D-manno-octulosonic acid transferase (EC 2.4.99.12). Genes: SL003B_3409 (F2IZZ6)
  lipid IVA (E. coli) + CMP-3-deoxy-beta-D-manno-octulosonate = alpha-Kdo-(2->6)-lipid IVA (E. coli) + CMP + H(+) [RHEA:28066]
